A KEGG organism pathway
Organism: Heterocephalus glaber (naked mole-rat) (Eukaryotes > Animals > Mammals > Rodents)
The steps and any description are KEGG's general ones. This genome's genes are matched to them by orthology.

Interactions and regulation (reference wiring, genes placed by orthology)
- Pdgfra activates Pik3ca group (Pik3ca, Pik3cd, Pik3cb, Pik3r1, Pik3r3, Pik3r2) and Grb2.
- Grb2 activates Sos2/Sos1.
- Sos2/Sos1 activates Hras/Kras/Nras.
- Hras/Kras/Nras activates Raf1.
- Raf1 activates Map2k1/Map2k2 by phosphorylation.
- Map2k1/Map2k2 activates Mapk3/Mapk1 by phosphorylation.
- Mapk3/Mapk1 activates Elk1 and Sp1.
- Pik3ca group activates Phosphatidylinositol-3,4,5-trisphosphate.
- Phosphatidylinositol-3,4,5-trisphosphate activates Akt1/Akt3/Akt2.
- Akt1/Akt3/Akt2 activates Ikbkg/Chuk/Ikbkb by phosphorylation.
- Akt1/Akt3/Akt2 inhibits the complex of Tsc2 + Tsc1.
- The complex of Tsc2 + Tsc1 inhibits Rheb.
- Rheb activates Mtor.
- Mtor inhibits Eif4ebp1 by phosphorylation.
- Mtor activates Rps6kb2/Rps6kb1 by phosphorylation.
- Ikbkg/Chuk/Ikbkb indirectly activates Nfkb1/Rela.
- Egfr activates Grb2.
- Egfr indirectly activates Pik3ca group.
- Tnf activates Tnfrsf1a.
- Tnfrsf1a activates the complex of Ripk1 + Tradd + Traf5 + Traf2.
- The complex of Ripk1 + Tradd + Traf5 + Traf2 activates Chuk/Ikbkb/Ikbkg.
- Chuk/Ikbkb/Ikbkg phosphorylates Nfkbia.
- Nfkbia dissociates from Nfkb1/Rela.
- Nfkb1/Rela induces expression of Ccl2, Ccl5, Cxcl8 and Il6.
- The complex of Itgav + Itgb3 activates Src.
- Src activates Rac1/Rac2/Rac3.
- Rac1/Rac2/Rac3 inhibits Rhoa.
- Cgas activates Cyclic GMP-AMP.
- Cyclic GMP-AMP activates Sting1.
- Sting1 activates Tbk1.
- Tbk1 activates Irf3 by phosphorylation.
- Irf3 induces expression of LOC101697163 and Ifnb1/LOC101723869.
- Il1b activates Il1r1.
- Il1r1 indirectly activates Chuk/Ikbkb/Ikbkg.
- Gnb1 group (Gnb1, Gnb2, Gnb3, Gnb4, Gnb5, Gng2, Gng3, Gng4, Gng5, Gng7, Gng8, Gng10, Gng11, Gng12, Gng14, Gng13, Gngt1, Gngt2) activates Pik3ca group.
- Akt1/Akt3/Akt2 activates Chuk/Ikbkb/Ikbkg by phosphorylation.
- Gnaq/Gna11 activates Plcb4 group (Plcb4, Plcb3, Plcb2, Plcb1).
- Plcb4 group activates D-myo-Inositol 1,4,5-trisphosphate and Diacylglycerol.
- D-myo-Inositol 1,4,5-trisphosphate activates Itpr1/Itpr2/Itpr3.
- Calcium cation activates Calm2 group (Calm2, Calml4, Calml6, Calm1, Calml3, Calm3, Calml5, 101714220 [CALM]).
- Calm2 group binds Ppp3ca group (Ppp3ca, Ppp3cb, Ppp3cc, Ppp3r1, Ppp3r2).
- Ppp3ca group activates Nfatc1 group (Nfatc1, Nfatc2, Nfatc3, Nfatc4) by dephosphorylation.
- Nfatc1 group induces expression of Cxcl8 and Ptgs2.
- Ptgs2 indirectly activates Prostaglandin E2.
- Prostaglandin E2 activates Gipc1 group (Gipc1, Ptger2, Ptger3, Ptger4).
- Gipc1 group activates Gnas/101705689 [GNAS], Gnai2 group (Gnai2, Gnai1, Gnai3, Gnao1) and Gnb1 group.
- Pik3ca group indirectly activates Akt1/Akt3/Akt2.
- Akt1/Akt3/Akt2 inhibits Gsk3b.
- Gsk3b inhibits Ctnnb1.
- Ctnnb1 induces expression of Ccnd1 and Myc.
- Gnai2 group inhibits Adcy1 group (Adcy1, Adcy2, Adcy3, Adcy4, Adcy5, Adcy6, Adcy7, Adcy8, Adcy9).
- Adcy1 group indirectly activates Prkaca/Prkacb.
- Prkaca/Prkacb indirectly activates Ctnnb1.
- Gnas/101705689 [GNAS] activates Adcy1 group.
- Gna12/Gna13 activates Arhgef1/Arhgef11/Akap13.
- Arhgef1/Arhgef11/Akap13 activates Rhoa.
- Rhoa activates Rock1/Rock2.
- Rock1/Rock2 activates Ctnnb1.
- Il6 activates Il6r.
- Il6r activates Jak1.
- Jak1 activates Stat3.
- Stat3 induces expression of Ccnd1, Ptgs2 and Vegfa.
- Gnb1 group activates Plcb4 group.
- Gnb1 group indirectly activates Rhoa.
- Rhoa indirectly activates Map2k6.
- Map2k6 activates Mapk11 group (Mapk11, Mapk12, Mapk13, Mapk14).
- Mapk11 group indirectly activates Creb1 group (Creb1, Atf2, Atf4, Creb3l1, Creb3l4, Creb3l2, Creb3l3, Creb3, Creb5, Atf6b).
- Cxcl12 activates Cxcr4.
- Cxcr4 activates Gnb1 group.
- Prkaca/Prkacb activates Creb1 group.
- Calcium cation activates Prkca/Prkcb/Prkcg.
- Prkca/Prkcb/Prkcg indirectly activates Ptk2b.
- Ptk2b activates the complex of Ptk2 + Crkl/Crk + Bcar1 + Pxn.
- Il10ra/Il10rb activates Jak1.
- The complex of Tap1/Tap2 + Tapbp binds the complex of Pdia3 + Calr/101708651 [CALR].
- The complex of Pdia3 + Calr/101708651 [CALR] binds 101721592 [MHC1].
- 101721592 [MHC1] binds B2m/101705751 [B2M].
- Mdm2 inhibits Tp53.
- Tp53 induces expression of Cdkn1a.
- Cdkn1a inhibits the complex of Cdk4/Cdk6 + Ccnd1.
- The complex of Cdk4/Cdk6 + Ccnd1 phosphorylates Rb1.
- Rb1 dissociates from E2f1/E2f2/E2f3.
- Ccl5 activates Ccr1/Ccr3/Ccr5.
- Tnfrsf1a binds Tradd.
- Tradd activates Fadd.
- Fadd activates Casp8.
- Casp8 activates Bid/LOC101722472 and Casp3/LOC101696390/101723884 [CASP3].
- Bid/LOC101722472 activates Bax and Bak1.
- Bak1 activates Cycs group (Cycs, 101697060 [CYC], 101698192 [CYC], 101700356 [CYC], 101704529 [CYC], 101704956 [CYC], 101706454 [CYC], 101711005 [CYC], 101713105 [CYC], 101721536 [CYC], 101723798 [CYC], 101724567 [CYC]).
- Cycs group activates Casp9.
- Casp9 activates Casp3/LOC101696390/101723884 [CASP3].
- Bax activates Cycs group.
- Faslg activates Fas.
- Fas activates Fadd.

Genes
- Pik3ca (101711934): phosphatidylinositol-4,5-bisphosphate 3-kinase catalytic subunit alpha [K00922; EC 2.7.1.153]
- Pik3cd (101712941): phosphatidylinositol-4,5-bisphosphate 3-kinase catalytic subunit delta [K00922; EC 2.7.1.153]
- Pik3cb (101715249): phosphatidylinositol-4,5-bisphosphate 3-kinase catalytic subunit beta [K00922; EC 2.7.1.153]
- Cdk4 (101702608): cyclin dependent kinase 4 [K02089; EC 2.7.11.22]
- Cdk6 (101719908): cyclin dependent kinase 6 [K02091; EC 2.7.11.22]
- Ctnnb1 (101720578): catenin beta 1 [K02105]
- Bax (101713575): BCL2 associated X, apoptosis regulator [K02159]
- Calm2 (101704751): calmodulin 2 [K02183]
- Calml4 (101707626): calmodulin like 4 [K02183]
- Calml6 (101712577): calmodulin like 6 [K02183]
- Calm1 (101713746): calmodulin 1 [K02183]
- 101714220: calmodulin-like [K02183]
- Calml3 (101716865): calmodulin like 3 [K02183]
- Calm3 (101724181): calmodulin 3 [K02183]
- Calml5 (101725309): calmodulin like 5 [K02183]
- LOC101696390 (101696390): caspase-3 [K02187; EC 3.4.22.56]
- Casp3 (101712867): caspase 3 [K02187; EC 3.4.22.56]
- 101723884: caspase-3-like [K02187; EC 3.4.22.56]
- Fadd (101709972): Fas associated via death domain [K02373]
- Nfkb1 (101696485): nuclear factor kappa B subunit 1 [K02580]
- Pik3r1 (101703691): phosphoinositide-3-kinase regulatory subunit 1 [K02649]
- Pik3r3 (101717096): phosphatidylinositol 3-kinase regulatory subunit gamma [K02649]
- Pik3r2 (101718815): phosphoinositide-3-kinase regulatory subunit 2 [K02649]
- Prkca (101716044): protein kinase C alpha [K02677; EC 2.7.11.13]
- Hras (101716053): HRas proto-oncogene, GTPase [K02833]
- Ripk1 (101696605): receptor interacting serine/threonine kinase 1 [K02861; EC 2.7.11.1]
- Gsk3b (101701301): glycogen synthase kinase 3 beta [K03083; EC 2.7.11.26]
- Sos2 (101701753): SOS Ras/Rho guanine nucleotide exchange factor 2 [K03099]
- Sos1 (101707893): SOS Ras/Rac guanine nucleotide exchange factor 1 [K03099]
- Tnf (101718432): tumor necrosis factor [K03156]
- Tnfrsf1a (101698980): TNF receptor superfamily member 1A [K03158]
- Tradd (101721567): TNFRSF1A associated via death domain [K03171]
- Traf2 (101705156): TNF receptor associated factor 2 [K03173; EC 2.3.2.27]
- Ccr1 (101724812): C-C motif chemokine receptor 1 [K04176]
- Ccr3 (101724462): C-C motif chemokine receptor 3 [K04178]
- Ccr5 (101723738): C-C motif chemokine receptor 5 [K04180]
- Cxcr4 (101699254): C-X-C motif chemokine receptor 4 [K04189]
- Gipc1 (101713959): PDZ domain-containing protein GIPC1 [K04258]
- Ptger2 (101718143): prostaglandin E receptor 2 [K04259]
- Ptger3 (101717039): prostaglandin E receptor 3 [K04260]
- Ptger4 (101723705): prostaglandin E receptor 4 [K04261]
- Prkaca (101707235): protein kinase cAMP-activated catalytic subunit alpha [K04345; EC 2.7.11.11]
- Prkacb (101721558): protein kinase cAMP-activated catalytic subunit beta [K04345; EC 2.7.11.11]
- Gna12 (101697421): G protein subunit alpha 12 [K04346]
- Gng12 (101725110): G protein subunit gamma 12 [K04347]
- Gng14 (110347195): guanine nucleotide-binding protein G(I)/G(S)/G(O) subunit gamma-12 [K04347]
- Ppp3ca (101698959): protein phosphatase 3 catalytic subunit alpha [K04348; EC 3.1.3.16]
- Ppp3cb (101708178): protein phosphatase 3 catalytic subunit beta [K04348; EC 3.1.3.16]
- Ppp3cc (101719947): protein phosphatase 3 catalytic subunit gamma [K04348; EC 3.1.3.16]
- Egfr (101723771): epidermal growth factor receptor [K04361; EC 2.7.10.1]
- Pdgfra (101697360): platelet derived growth factor receptor alpha [K04363; EC 2.7.10.1]
- Grb2 (101717035): growth factor receptor bound protein 2 [K04364]
- Raf1 (101721841): Raf-1 proto-oncogene, serine/threonine kinase [K04366; EC 2.7.11.1]
- Map2k1 (101715628): mitogen-activated protein kinase kinase 1 [K04368; EC 2.7.12.2]
- Map2k2 (101707562): mitogen-activated protein kinase kinase 2 [K04369; EC 2.7.12.2]
- Mapk3 (101702687): mitogen-activated protein kinase 3 [K04371; EC 2.7.11.24]
- Mapk1 (101706099): mitogen-activated protein kinase 1 [K04371; EC 2.7.11.24]
- Atf4 (101724287): activating transcription factor 4 [K04374]
- Elk1 (101725319): ELK1, ETS transcription factor [K04375]
- Myc (101704740): v-myc avian myelocytomatosis viral oncogene homolog [K04377]
- Il1r1 (101711273): interleukin 1 receptor type 1 [K04386]
- Faslg (101698642): Fas ligand [K04389]
- Fas (101704746): Fas cell surface death receptor [K04390]
- Rac1 (101706434): ras-related C3 botulinum toxin substrate 1 (rho family, small GTP binding protein Rac1) [K04392]
- Casp8 (101702773): caspase 8 [K04398; EC 3.4.22.61]
- Casp9 (101702898): caspase 9 [K04399; EC 3.4.22.62]
- Map2k6 (101703028): mitogen-activated protein kinase kinase 6 [K04433; EC 2.7.12.2]
- Crkl (101705695): CRK like proto-oncogene, adaptor protein [K04438]
- Crk (101717585): CRK proto-oncogene, adaptor protein [K04438]
- Mapk11 (101705370): mitogen-activated protein kinase 11 [K04441; EC 2.7.11.24]
- Mapk12 (101706002): mitogen-activated protein kinase 12 [K04441; EC 2.7.11.24]
- Mapk13 (101715692): mitogen-activated protein kinase 13 [K04441; EC 2.7.11.24]
- Mapk14 (106007524): mitogen-activated protein kinase 14 [K04441; EC 2.7.11.24]
- Nfatc1 (101697946): nuclear factor of activated T-cells 1 [K04446]
- Atf2 (101717365): activating transcription factor 2 [K04450]
- Tp53 (101701769): tumor protein p53 [K04451]
- Akt1 (101700695): AKT serine/threonine kinase 1 [K04456; EC 2.7.11.1]
- Akt3 (101701289): AKT serine/threonine kinase 3 [K04456; EC 2.7.11.1]
- Akt2 (101719164): AKT serine/threonine kinase 2 [K04456; EC 2.7.11.1]
- Chuk (101719306): conserved helix-loop-helix ubiquitous kinase [K04467; EC 2.7.11.10]
- Ccnd1 (101712621): cyclin D1 [K04503]
- Rhoa (101710109): ras homolog family member A [K04513]
- Rock1 (101710589): Rho associated coiled-coil containing protein kinase 1 [K04514; EC 2.7.11.39]
- Il1b (101704309): interleukin 1 beta [K04519]
- Gnao1 (101723580): G protein subunit alpha o1 [K04534]
- Gnb1 (101703108): G protein subunit beta 1 [K04536]
- Gnb2 (101711479): G protein subunit beta 2 [K04537]
- Gnb4 (101714761): G protein subunit beta 4 [K04538]
- Gnb5 (101698655): G protein subunit beta 5 [K04539]
- Gng3 (101726057): G protein subunit gamma 3 [K04540]
- Gng4 (101696772): G protein subunit gamma 4 [K04541]
- Gng5 (101718403): G protein subunit gamma 5 [K04542]
- Gng7 (101711281): G protein subunit gamma 7 [K04543]
- Gng8 (106007571): G protein subunit gamma 8 [K04544]
- Gng10 (106007577): guanine nucleotide-binding protein G(I)/G(S)/G(O) subunit gamma-10 [K04545]
- Gng11 (101721082): G protein subunit gamma 11 [K04546]
- Gng13 (101709292): G protein subunit gamma 13 [K04547]
- Gngt1 (101720513): G protein subunit gamma transducin 1 [K04548]
- Gngt2 (101721190): G protein subunit gamma transducin 2 [K04549]
- Gnai2 (101698645): G protein subunit alpha i2 [K04630]
- Gnai1 (101702965): G protein subunit alpha i1 [K04630]
- Gnai3 (101703043): G protein subunit alpha i3 [K04630]
- 101705689: guanine nucleotide-binding protein G(s) subunit alpha isoforms short [K04632]
- Gnas (101716905): GNAS complex locus [K04632]
- Gnaq (101715420): G protein subunit alpha q [K04634]
- Gna11 (101722520): G protein subunit alpha 11 [K04635]
- Gna13 (101719378): G protein subunit alpha 13 [K04639]
- Sp1 (101697506): Sp1 transcription factor [K04684]
- Rps6kb2 (101702911): ribosomal protein S6 kinase B2 [K04688; EC 2.7.11.1]
- Rps6kb1 (101724077): ribosomal protein S6 kinase B1 [K04688; EC 2.7.11.1]
- Stat3 (101721899): signal transducer and activator of transcription 3 [K04692]
- Bid (101710493): BH3 interacting domain death agonist [K04726]
- LOC101722472 (101722472): BH3 interacting domain death agonist [K04726]
- Nfkbia (101709256): NFKB inhibitor alpha [K04734]
- Rela (101716738): RELA proto-oncogene, NF-kB subunit [K04735]
- Itpr1 (101706047): inositol 1,4,5-trisphosphate receptor type 1 [K04958]
- Itpr2 (101716022): inositol 1,4,5-trisphosphate receptor type 2 [K04959]
- Itpr3 (101706978): inositol 1,4,5-trisphosphate receptor type 3 [K04960]
- Cxcr2 (101712581): C-X-C motif chemokine receptor 2 [K05050]
- Il6r (101704925): interleukin 6 receptor [K05055]
- Il10ra (101706532): interleukin 10 receptor subunit alpha [K05134]
- Il10rb (101723546): interleukin 10 receptor subunit beta [K05135]
- Il6 (101702602): interleukin 6 [K05405]
- LOC101707277 (101707277): C-C motif chemokine 3-like [K05408]
- Ccl3 (101714634): C-C motif chemokine ligand 3 [K05408]
- Ccl18 (106008232): C-C motif chemokine ligand 18 [K05408]
- Tbk1 (101713766): TANK binding kinase 1 [K05410; EC 2.7.11.10]
- Irf3 (101722762): interferon regulatory factor 3 [K05411]
- LOC101697163 (101697163): interferon alpha-4-like [K05414]
- Ifnb1 (101699042): interferon beta 1 [K05415]
- LOC101723869 (101723869): interferon beta-like [K05415]
- Vegfa (101702403): vascular endothelial growth factor A [K05448]
- Cx3cl1 (101698061): C-X3-C motif chemokine ligand 1 [K05508]
- Tap1 (101711399): antigen peptide transporter 1 [K05653; EC 7.4.2.14]
- Tap2 (101703007): transporter 2, ATP binding cassette subfamily B member [K05654; EC 7.4.2.14]
- Src (101703827): SRC proto-oncogene, non-receptor tyrosine kinase [K05704; EC 2.7.10.2]
- Ptk2 (101711587): protein tyrosine kinase 2 [K05725; EC 2.7.10.2]
- Bcar1 (101709701): BCAR1, Cas family scaffolding protein [K05726]
- Pxn (101701226): paxillin [K05760]
- Plcb4 (101696454): phospholipase C beta 4 [K05858; EC 3.1.4.11]
- Plcb3 (101697744): phospholipase C beta 3 [K05858; EC 3.1.4.11]
- Plcb2 (101708380): phospholipase C beta 2 [K05858; EC 3.1.4.11]
- Plcb1 (101725860): phospholipase C beta 1 [K05858; EC 3.1.4.11]
- Creb1 (101712503): cAMP responsive element binding protein 1 [K05870]
- Ptk2b (101714384): protein tyrosine kinase 2 beta [K05871; EC 2.7.10.2]
- Ppp3r1 (101706255): protein phosphatase 3 regulatory subunit B, alpha [K06268]
- Ppp3r2 (101710684): protein phosphatase 3 regulatory subunit B, beta [K06268]
- Itgav (101717672): integrin subunit alpha V [K06487]
- Itgb3 (101715910): integrin subunit beta 3 [K06493]
- Rb1 (101703701): RB transcriptional corepressor 1 [K06618]
- E2f3 (101698963): E2F transcription factor 3 [K06620]
- Cdkn1a (101710552): cyclin dependent kinase inhibitor 1A [K06625]
- Mdm2 (101724821): MDM2 proto-oncogene [K06643; EC 2.3.2.27]
- 101721592: class I histocompatibility antigen, Gogo-B*0102 alpha chain-like [K06751]
- Mtor (101725626): mechanistic target of rapamycin [K07203; EC 2.7.11.1]
- Eif4ebp1 (101710614): eukaryotic translation initiation factor 4E binding protein 1 [K07205]
- Tsc1 (101708424): tuberous sclerosis 1 [K07206]
- Tsc2 (101713968): tuberous sclerosis 2 [K07207]
- Rheb (101701441): Ras homolog enriched in brain [K07208]
- Ikbkb (101711077): inhibitor of nuclear factor kappa B kinase subunit beta [K07209; EC 2.7.11.10]
- Ikbkg (101712077): inhibitor of nuclear factor kappa B kinase subunit gamma [K07210]
- Gnb3 (101718903): G protein subunit beta 3 [K07825]
- Gng2 (101719408): G protein subunit gamma 2 [K07826]
- Kras (101718997): KRAS proto-oncogene, GTPase [K07827]
- Nras (101719269): neuroblastoma RAS viral oncogene homolog [K07828]
- Rac2 (101725000): ras-related C3 botulinum toxin substrate 2 (rho family, small GTP binding protein Rac2) [K07860]
- Rac3 (101723777): ras-related C3 botulinum toxin substrate 3 (rho family, small GTP binding protein Rac3) [K07861]
- Adcy1 (101711366): adenylate cyclase 1 [K08041; EC 4.6.1.1]
- Adcy2 (101718304): adenylate cyclase 2 [K08042; EC 4.6.1.1]
- Adcy3 (101713887): adenylate cyclase 3 [K08043; EC 4.6.1.1]
- Adcy4 (101719464): adenylate cyclase 4 [K08044; EC 4.6.1.1]
- Adcy5 (101702436): adenylate cyclase 5 [K08045; EC 4.6.1.1]
- Adcy6 (101698189): adenylate cyclase 6 [K08046; EC 4.6.1.1]
- Adcy7 (101712483): adenylate cyclase 7 [K08047; EC 4.6.1.1]
- Adcy8 (101698293): adenylate cyclase 8 [K08048; EC 4.6.1.1]
- Adcy9 (101714605): adenylate cyclase 9 [K08049; EC 4.6.1.1]
- B2m (101702715): beta-2-microglobulin [K08055]
- 101705751: beta-2-microglobulin-like [K08055]
- Pdia3 (101721675): protein disulfide isomerase family A member 3 [K08056; EC 5.3.4.1]
- 101708651: calreticulin-like [K08057]
- Calr (101719263): calreticulin [K08057]
- Tapbp (101719224): TAP binding protein (tapasin) [K08058]
- 101697060: cytochrome c [K08738]
- 101698192: cytochrome c [K08738]
- 101700356: cytochrome c [K08738]
- 101704529: cytochrome c [K08738]
- 101704956: cytochrome c [K08738]
- 101706454: cytochrome c [K08738]
- 101711005: cytochrome c [K08738]
- 101713105: cytochrome c [K08738]
- Cycs (101718508): cytochrome c [K08738]
- 101721536: cytochrome c [K08738]
- 101723798: cytochrome c [K08738]
- 101724567: cytochrome c [K08738]
- Creb5 (101703315): cAMP responsive element binding protein 5 [K09047]
- Creb3l1 (101698748): cAMP responsive element binding protein 3 like 1 [K09048]
- Creb3l4 (101706643): cAMP responsive element binding protein 3 like 4 [K09048]
- Creb3l2 (101715715): cAMP responsive element binding protein 3 like 2 [K09048]
- Creb3l3 (101716023): cAMP responsive element binding protein 3 like 3 [K09048]
- Creb3 (101718447): cAMP responsive element binding protein 3 [K09048]
- Atf6b (101715793): activating transcription factor 6 beta [K09049]
- E2f2 (101711793): E2F transcription factor 2 [K09389]
- Traf5 (101704164): TNF receptor associated factor 5 [K09849]
- Cxcl8 (101707734): C-X-C motif chemokine ligand 8 [K10030]
- Cxcl12 (101722912): C-X-C motif chemokine ligand 12 [K10031]
- Jak1 (101710283): Janus kinase 1 [K11217; EC 2.7.10.2]
- Ptgs2 (101704771): prostaglandin-endoperoxide synthase 2 [K11987; EC 1.14.99.1]
- Arhgef1 (101721865): Rho guanine nucleotide exchange factor 1 [K12330]
- Arhgef11 (101726165): Rho guanine nucleotide exchange factor 11 [K12331]
- Ccl5 (101712384): C-C motif chemokine ligand 5 [K12499]
- Sting1 (101722845): transmembrane protein 173 [K12654]
- LOC101719030 (101719030): C-C motif chemokine 4 [K12964]
- LOC147823812 (147823812): C-C motif chemokine 4 [K12964]
- LOC147823927 (147823927): C-C motif chemokine 4 [K12964]
- Bak1 (101707336): BCL2 antagonist/killer 1 [K14021]
- Ccl2 (101697988): C-C motif chemokine 2 [K14624]
- Akap13 (101720563): A-kinase anchoring protein 13 [K16529]
- Nfatc2 (101722005): nuclear factor of activated T-cells 2 [K17332]
- Nfatc3 (101696341): nuclear factor of activated T-cells 3 [K17333]
- Nfatc4 (101718532): nuclear factor of activated T-cells 4 [K17334]
- Rock2 (101724195): Rho associated coiled-coil containing protein kinase 2 [K17388; EC 2.7.11.39]
- E2f1 (101717980): E2F transcription factor 1 [K17454]
- Cgas (101717623): Mab-21 domain containing 1 [K17834; EC 2.7.7.86]
- Prkcb (101722702): protein kinase C beta [K19662; EC 2.7.11.13]
- Prkcg (101698346): protein kinase C gamma [K19663; EC 2.7.11.13]
- Tapbpl (101701129): tapasin-related protein [K28445]

This pathway is Human cytomegalovirus infection - Heterocephalus glaber (naked mole-rat).
KEGG pathway hgl05163
Class: Human Diseases > Infectious disease: viral

Human cytomegalovirus (HCMV) is an enveloped, double-stranded DNA virus that is a member of beta-herpesvirus family. HCMV is best known for causing significant morbidity and mortality in immunocompromised populations. As with other herpesviruses, HCMV gB and gH/gL envelope glycoproteins are essential for virus entry. HCMV gB could activate the PDGFRA, and induce activation of the oncogenic PI3-K/AKT pathway. Though it is unlikely that HCMV by itself can act as an oncogenic factor, HCMV may have an oncomodulatory role, to catalyze an oncogenic process that has already been initiated. US28, one of the four HCMV-encoded vGPCRs (US27, US28, UL33 and UL78), also has a specific role in the oncomodulatory properties. In addition, HCMV has developed numerous mechanisms for manipulating the host immune system. The virally encoded US2, US3, US6 and US11 gene products all interfere with major histocompatibility complex (MHC) class I antigen presentation. HCMV encodes several immediate early (IE) antiapoptotic proteins (IE1, IE2, vMIA and vICA). These proteins might avoid immune clearance of infected tumor cells by cytotoxic lymphocytes and NK cells.
